Glycerol degradation via glycerol kinase pathway in Sulfoacidibacillus thermotolerans

Class: Polyol metabolism. Proteins placed by automatic annotation (unreviewed entries).

Sub-pathway: sn-glycerol 3-phosphate from glycerol
Step 1 of 1: glycerol kinase (EC 2.7.1.30). Genes: glpK (BM613_04940, A0A2U3D9R5)
  glycerol + ATP = sn-glycerol 3-phosphate + ADP + H(+) [RHEA:21644]

Sub-pathway: glycerone phosphate from sn-glycerol 3-phosphate (anaerobic route)
Step 1 of 1: glycerol-3-phosphate dehydrogenase (EC 1.1.5.3). Genes: BM613_04935 (A0A2U3D9T4)
  a quinone + sn-glycerol 3-phosphate = dihydroxyacetone phosphate + a quinol [RHEA:18977]
